# Photosynthesis > photophosphorylation > cytochrome b6/f complex > assembly > CCB cytochrome b6 maturation system (system IV)

Organism: Eucalyptus grandis
Source: MapMan bin assignment (PLAZA 5.0)

Photosynthesis > photophosphorylation > cytochrome b6/f complex > assembly > CCB cytochrome b6 maturation system (system IV) > assembly factor (CCB1) (1):
LOC104419096

Photosynthesis > photophosphorylation > cytochrome b6/f complex > assembly > CCB cytochrome b6 maturation system (system IV) > assembly factor (CCB2) (1):
LOC104424393

Photosynthesis > photophosphorylation > cytochrome b6/f complex > assembly > CCB cytochrome b6 maturation system (system IV) > assembly factor (CCB3) (1):
LOC104452932

Identifier: 1.1.2.9.1
Parent bin: Photosynthesis > photophosphorylation > cytochrome b6/f complex > assembly
Child terms with annotated genes: Photosynthesis > photophosphorylation > cytochrome b6/f complex > assembly > CCB cytochrome b6 maturation system (system IV) > assembly factor (CCB1) (1); Photosynthesis > photophosphorylation > cytochrome b6/f complex > assembly > CCB cytochrome b6 maturation system (system IV) > assembly factor (CCB2) (1); Photosynthesis > photophosphorylation > cytochrome b6/f complex > assembly > CCB cytochrome b6 maturation system (system IV) > assembly factor (CCB3) (1)
